Galactose metabolism in Halopseudomonas phragmitis

Class: Carbohydrate metabolism. Proteins placed by automatic annotation (unreviewed entries).

Member: UDP-glucose 4-epimerase (EC 5.1.3.2). Genes: BVH74_11275 (A0A1V0B5T7)
  UDP-alpha-D-glucose = UDP-alpha-D-galactose [RHEA:22168]
